MapMan bin: Protein homeostasis > ubiquitin-proteasome system > membrane-associated protein degradation > ER-associated protein degradation (ERAD) > substrate extraction
Species: Solanum tuberosum
Database: MapMan bin assignment (Mercator4 v7, UniTato)
Identifier: 19.2.4.2.2
Parent bin: Protein homeostasis > ubiquitin-proteasome system > membrane-associated protein degradation > ER-associated protein degradation (ERAD)
Child terms with annotated genes: Protein homeostasis > ubiquitin-proteasome system > membrane-associated protein degradation > ER-associated protein degradation (ERAD) > substrate extraction > substrate-to-CDC48 bridging factor *(PUX1) (1); Protein homeostasis > ubiquitin-proteasome system > membrane-associated protein degradation > ER-associated protein degradation (ERAD) > substrate extraction > molecular co-chaperone *(DFM1) (2)

Protein homeostasis > ubiquitin-proteasome system > membrane-associated protein degradation > ER-associated protein degradation (ERAD) > substrate extraction > substrate-to-CDC48 bridging factor *(PUX1) (1):
Soltu.DM.02G033890

Protein homeostasis > ubiquitin-proteasome system > membrane-associated protein degradation > ER-associated protein degradation (ERAD) > substrate extraction > molecular co-chaperone *(DFM1) (2):
Soltu.DM.02G019990, Soltu.DM.05G014320
